EMBL GEMs Lactobacillus composti DSM 18527 JCM 14202: PHAs Metabolism
Organism: Lactobacillus composti DSM 18527 JCM 14202
6 reactions.
The model file names no subsystems; reactions are grouped by the subsystem or pathway that their identifiers have in BiGG, VMH, KEGG or MetaCyc, so a group may be only a fragment of its pathway.

1. 3 Hydroxyacyl ACPCoA Transacylase
   (R)-3-Hydroxydecanoyl-[acyl-carrier protein] + CoA <=> Acyl carrier protein + (R)-Hydroxydecanoyl-CoA  (cytosol)

2. 3 Hydroxyacyl ACPCoA Transacylase
   (R)-3-Hydroxydodecanoyl-[acyl-carrier protein] + CoA <=> Acyl carrier protein + (R)-3-Hydroxydodecanoyl-CoA  (cytosol)

3. 3 Hydroxyacyl ACPCoA Transacylase
   (R)-3-Hydroxyoctanoyl-[acyl-carrier protein] + CoA <=> Acyl carrier protein + (R)-Hydroxyoctanoyl-CoA  (cytosol)

4. 3R  3 Hydroxyacyl CoANADP oxidoreductase, EC 1.1.1.36
   3-Oxooctanoyl-CoA + H+ + NADPH <=> NADP+ + (R)-Hydroxyoctanoyl-CoA  (cytosol)

5. R  Hydroxyacyl CoANADP oxidoreductase
   3-Oxododecanoyl-CoA + H+ + NADPH <=> NADP+ + (R)-3-Hydroxydodecanoyl-CoA  (cytosol)

6. 3R  3 Hydroxyacyl CoANADP oxidoreductase, EC 1.1.1.36
   3-Oxodecanoyl-CoA + H+ + NADPH <=> NADP+ + (R)-Hydroxydecanoyl-CoA  (cytosol)